# Photosynthesis > photophosphorylation > ATP synthase complex

Organism: Sequoiadendron giganteum
Source: MapMan bin assignment (PLAZA 5.0)

Photosynthesis > photophosphorylation > ATP synthase complex > membrane CF0 subcomplex (13):
SEGI_00749, SEGI_01684, SEGI_02904, SEGI_03518, SEGI_04828, SEGI_17353, SEGI_24812, SEGI_26801, SEGI_31125, SEGI_31181, SEGI_35208, SEGI_36293, SEGI_36364

Photosynthesis > photophosphorylation > ATP synthase complex > peripheral CF1 subcomplex (10):
SEGI_07127, SEGI_11516, SEGI_34805, SEGI_03887, SEGI_20692, SEGI_02423, SEGI_20135, SEGI_21726, SEGI_23109, SEGI_06406

Photosynthesis > photophosphorylation > ATP synthase complex > assembly (3):
SEGI_23271, SEGI_33335, SEGI_06128

Identifier: 1.1.9
Parent bin: Photosynthesis > photophosphorylation
Child terms with annotated genes: Photosynthesis > photophosphorylation > ATP synthase complex > membrane CF0 subcomplex (13); Photosynthesis > photophosphorylation > ATP synthase complex > peripheral CF1 subcomplex (10); Photosynthesis > photophosphorylation > ATP synthase complex > assembly (3)
